Hopanoid biosynthesis in Streptomyces puniciscabiei

Class: Secondary metabolite biosynthesis. Proteins placed by automatic annotation (unreviewed entries).

Other members. Genes: FB563_7412 (A0A542T064)
